Pathway: Amino sugar and nucleotide sugar metabolism - Bartonella sp. 1-1C
KEGG pathway baro00520
Organism: Bartonella sp. 1-1C (Prokaryotes > Bacteria > Alphaproteobacteria > Bartonella)
Genes are placed on KEGG's reference pathway by orthology. The organism may not use every step.
Class: Metabolism > Glycan biosynthesis and metabolism

UDP-MurNAc biosynthesis, Fru-6P => UDP-MurNAc (module M00995, complete in this genome):
Step 1: D-Fructose 6-phosphate => D-Glucosamine 6-phosphate. L-Glutamine + D-Fructose 6-phosphate <=> L-Glutamate + D-Glucosamine 6-phosphate (R00768, EC 2.6.1.16). Catalysed by glutamine---fructose-6-phosphate transaminase (isomerizing): B11Cv2_006820.
Step 2: D-Glucosamine 6-phosphate <=> alpha-D-Glucosamine 1-phosphate. alpha-D-Glucosamine 1-phosphate <=> D-Glucosamine 6-phosphate (R02060, EC 5.4.2.10). Catalysed by phosphoglucosamine mutase: B11Cv2_011490.
Step 3: alpha-D-Glucosamine 1-phosphate => N-Acetyl-alpha-D-glucosamine 1-phosphate. Acetyl-CoA + alpha-D-Glucosamine 1-phosphate <=> CoA + N-Acetyl-alpha-D-glucosamine 1-phosphate (R05332, EC 2.3.1.157). Catalysed by bifunctional UDP-N-acetylglucosamine pyrophosphorylase / glucosamine-1-phosphate N-acetyltransferase: B11Cv2_006830.
Step 4: N-Acetyl-alpha-D-glucosamine 1-phosphate => UDP-N-acetyl-alpha-D-glucosamine. UTP + N-Acetyl-alpha-D-glucosamine 1-phosphate <=> Diphosphate + UDP-N-acetyl-alpha-D-glucosamine (R00416, EC 2.7.7.23). Catalysed by bifunctional UDP-N-acetylglucosamine pyrophosphorylase / glucosamine-1-phosphate N-acetyltransferase: B11Cv2_006830.
Step 5: UDP-N-acetyl-alpha-D-glucosamine => UDP-N-acetyl-3-(1-carboxyvinyl)-D-glucosamine. Phosphoenolpyruvate + UDP-N-acetyl-alpha-D-glucosamine <=> UDP-N-acetyl-3-(1-carboxyvinyl)-D-glucosamine + Orthophosphate (R00660, EC 2.5.1.7). Catalysed by UDP-N-acetylglucosamine 1-carboxyvinyltransferase: B11Cv2_011300.
Step 6: UDP-N-acetyl-3-(1-carboxyvinyl)-D-glucosamine => UDP-N-acetylmuramate. UDP-N-acetylmuramate + NAD+ <=> UDP-N-acetyl-3-(1-carboxyvinyl)-D-glucosamine + NADH + H+ (R03191, EC 1.3.1.98). Catalysed by UDP-N-acetylmuramate dehydrogenase: B11Cv2_002910. Alternatively: UDP-N-acetylmuramate + NADP+ <=> UDP-N-acetyl-3-(1-carboxyvinyl)-D-glucosamine + NADPH + H+ (R03192, EC 1.3.1.98). Catalysed by UDP-N-acetylmuramate dehydrogenase: B11Cv2_002910.

UDP-Glc biosynthesis, Glc => UDP-Glc (module M00549, partly present):
Step 1: alpha-D-Glucose => alpha-D-Glucose 6-phosphate. Reaction R01786 or R02189. No gene is listed for this step.
Step 2: alpha-D-Glucose 6-phosphate <=> D-Glucose 1-phosphate. D-Glucose 1-phosphate <=> alpha-D-Glucose 6-phosphate (R00959, EC 5.4.2.2). Catalysed by phosphoglucomutase: B11Cv2_010860.
Step 3: D-Glucose 1-phosphate <=> UDP-glucose. UTP + D-Glucose 1-phosphate <=> Diphosphate + UDP-glucose (R00289, EC 2.7.7.9). Catalysed by UTP--glucose-1-phosphate uridylyltransferase: B11Cv2_001930.

Further reactions:
* N-Acetylmuramate => N-Acetylmuramic acid alpha-1-phosphate. N-Acetylmuramate + ATP <=> N-Acetylmuramic acid alpha-1-phosphate + ADP (R11024, EC 2.7.1.221). Catalysed by N-acetylmuramate 1-kinase: B11Cv2_013290.
* N-Acetyl-D-glucosamine => N-Acetyl-alpha-D-glucosamine 1-phosphate. N-Acetyl-D-glucosamine + ATP <=> N-Acetyl-alpha-D-glucosamine 1-phosphate + ADP (R08968, EC 2.7.1.162, 2.7.1.-). Catalysed by N-acetylmuramate 1-kinase: B11Cv2_013290.
* Chitobiose => N-Acetyl-D-glucosamine. Chitobiose + H2O <=> 2 N-Acetyl-D-glucosamine (R00022, EC 3.2.1.52). Catalysed by beta-N-acetylhexosaminidase: B11Cv2_002470.
* alpha-D-Glucose 6-phosphate <=> beta-D-Fructose 6-phosphate (R02740, EC 5.3.1.9). Catalysed by glucose-6-phosphate isomerase: B11Cv2_001480.
* alpha-D-Glucose 6-phosphate <=> D-Fructose 6-phosphate (R13199, EC 5.3.1.9). Catalysed by glucose-6-phosphate isomerase: B11Cv2_001480.

Modules complete in this genome:
* UDP-GlcNAc biosynthesis, prokaryotes, Fru-6P => UDP-GlcNAc (M00909)
* UDP-MurNAc biosynthesis, Fru-6P => UDP-MurNAc (M00995)
